Organism: Oryza sativa ssp. japonica
Source: MapMan bin assignment (PLAZA 5.0)

Sensor protein (1):
LOC4334172

Sensor protein (1):
LOC4332623

Transcriptional coactivator (1):
LOC4325601

MapMan bin: External stimuli response > temperature > sensing and signalling
Identifier: 26.4.1
Parent bin: External stimuli response > temperature
Child terms with annotated genes: External stimuli response > temperature > sensing and signalling > temperature sensor protein (CNGC2) (1); External stimuli response > temperature > sensing and signalling > temperature sensor protein (PHY-B) (1); External stimuli response > temperature > sensing and signalling > transcriptional coactivator (HEMERA) (1)
